Organism: Knoellia aerolata DSM 18566. Proteins placed by automatic annotation (unreviewed entries).

Other members. Genes: N801_19875 (A0A0A0JQC5)

Pathway: L-phenylalanine degradation (amino-acid degradation) in Knoellia aerolata DSM 18566.
